Organism: Quercus lobata
Source: MapMan bin assignment (PLAZA 5.0)

Genes assigned to this bin (3):
- LOC115951261 (heat-inducible transcription repressor)
- LOC115972051 (GRIP/coiled-coil protein)
- LOC115984056 (uncharacterized LOC115984056)

MapMan bin: Cytoskeleton organisation > microfilament network > myosin microfilament-based motor protein activities > myosin adaptor protein (MadA)
Identifier: 20.2.4.4
Parent bin: Cytoskeleton organisation > microfilament network > myosin microfilament-based motor protein activities
